# Chloroalkane and chloroalkene degradation - Acidithiobacillus sp. YTS05
KEGG pathway aciy00625
Organism: Acidithiobacillus sp. YTS05 (Prokaryotes > Bacteria > other Pseudomonadota > Acidithiobacillus)
Genes are placed on KEGG's reference pathway by orthology. The organism may not use every step.
Class: Metabolism > Xenobiotics biodegradation and metabolism

Reactions
- trans-3-Chloro-2-propene-1-ol => trans-3-Chloroallyl aldehyde. trans-3-Chloro-2-propene-1-ol + NAD+ <=> trans-3-Chloroallyl aldehyde + NADH + H+ (R05233, EC 1.1.1.1). Catalysed by S-(hydroxymethyl)glutathione dehydrogenase / alcohol dehydrogenase: MQE22_01100.
- cis-3-Chloro-2-propene-1-ol => cis-3-Chloroallyl aldehyde. cis-3-Chloro-2-propene-1-ol + NAD+ <=> cis-3-Chloroallyl aldehyde + NADH + H+ (R05234, EC 1.1.1.1). Catalysed by S-(hydroxymethyl)glutathione dehydrogenase / alcohol dehydrogenase: MQE22_01100.
